Organism: Streptomyces actuosus. Proteins placed by automatic annotation (unreviewed entries).

Sub-pathway: L-threonine from L-aspartate
Step 1 of 5: aspartate kinase (EC 2.7.2.4). Genes: DMT42_21205 (A0A2U9P636)
  L-aspartate + ATP = 4-phospho-L-aspartate + ADP [RHEA:23776]
Step 2 of 5: aspartate-semialdehyde dehydrogenase (EC 1.2.1.11). Genes: asd (DMT42_13740, A0A2U9P2C7), asd (DMT42_21210, A0A2U9P4I8)
  L-aspartate 4-semialdehyde + phosphate + NADP(+) = 4-phospho-L-aspartate + NADPH + H(+) [RHEA:24284]
Step 3 of 5: homoserine dehydrogenase (EC 1.1.1.3). Genes: DMT42_26550 (A0A2U9P8P7)
  L-homoserine + NAD(+) = L-aspartate 4-semialdehyde + NADH + H(+) [RHEA:15757]
  L-homoserine + NADP(+) = L-aspartate 4-semialdehyde + NADPH + H(+) [RHEA:15761]
Step 4 of 5: homoserine kinase (EC 2.7.1.39). Genes: thrB (DMT42_26560, A0A2U9P7L0)
  L-homoserine + ATP = O-phospho-L-homoserine + ADP + H(+) [RHEA:13985]
Step 5 of 5: threonine synthase (EC 4.2.3.1). Genes: DMT42_26555 (A0A2U9P7I2)
  O-phospho-L-homoserine + H2O = L-threonine + phosphate [RHEA:10840]

Pathway: L-threonine biosynthesis (amino-acid biosynthesis) in Streptomyces actuosus.
